Organism: Saliniradius amylolyticus. Proteins placed by automatic annotation (unreviewed entries).

Sub-pathway: glutaryl-CoA from L-lysine
Step 6 of 6: dihydrolipoyllysine-residue succinyltransferase (EC 2.3.1.61). Genes: dlsT (HMF8227_01283, A0A2S2E290)
  N(6)-[(R)-dihydrolipoyl]-L-lysyl-[protein] + succinyl-CoA = N(6)-[(R)-S(8)-succinyldihydrolipoyl]-L-lysyl-[protein] + CoA [RHEA:15213]

Pathway: L-lysine degradation via saccharopine pathway (amino-acid degradation) in Saliniradius amylolyticus.
